Cell wall organisation > cellulose > cellulose-hemicellulose network assembly > regulatory protein (COB)
Musa acuminata, MapMan bin assignment (PLAZA 5.0)

Identifier: 21.1.2.2
Parent bin: Cell wall organisation > cellulose > cellulose-hemicellulose network assembly

Genes assigned to this bin (10):
Ma01_g17900, Ma02_g00320, Ma02_g08170, Ma03_g22500, Ma04_g01360, Ma04_g03340, Ma04_g14410, Ma04_g33650, Ma04_g40050, Ma11_g14440
